EMBL GEMs Kingella kingae Vir5453: Valine, leucine, and isoleucine metabolism
Organism: Kingella kingae Vir5453
16 reactions and 12 genes.
The model file names no subsystems; reactions are grouped by the subsystem or pathway that their identifiers have in BiGG, VMH, KEGG or MetaCyc, so a group may be only a fragment of its pathway.

reaction | equation | compartment | EC | gene rule | PMID
DHAD1: Dihydroxy-acid dehydratase (2,3-dihydroxy-3-methylbutanoate) | (R)-2,3-Dihydroxy-3-methylbutanoate -> 3-Methyl-2-oxobutanoate + H2O | cytosol | 4.2.1.9 | WP_043902965.1 | -
IPPS: 2-isopropylmalate synthase | 3-Methyl-2-oxobutanoate + Acetyl-CoA + H2O -> 3-Carboxy-3-hydroxy-4-methylpentanoate + CoA + H+ | cytosol | 2.3.3.13 | DQN52_RS00715 | -
IPPMIb: 2-isopropylmalate hydratase | 2-Isopropylmaleate + H2O <-> 3-Carboxy-3-hydroxy-4-methylpentanoate | cytosol | 4.2.1.33 | WP_038317712.1 or (WP_019389610.1 and WP_038317712.1) | -
VALTA: Valine transaminase | 2-Oxoglutarate + L-Valine <-> 3-Methyl-2-oxobutanoate + L-Glutamate | cytosol | 2.6.1.6 | WP_038316839.1 | -
VPAMTr: Valine-pyruvate aminotransferase | 3-Methyl-2-oxobutanoate + L-Alanine -> Pyruvate + L-Valine | cytosol | 2.6.1.66 | WP_038314472.1 | -
ACHBS: 2-aceto-2-hydroxybutanoate synthase | 2-Oxobutanoate + H+ + Pyruvate -> (S)-2-Aceto-2-hydroxybutanoate + CO2 | cytosol | 2.2.1.6 | ilvN and WP_003789907.1 | -
KARA2: Ketol-acid reductoisomerase (2-Acetolactate) | (S)-2-Aceto-2-hydroxybutanoate + H+ + NADPH <-> (R)-2,3-Dihydroxy-3-methylpentanoate + NADP+ | cytosol | 1.1.1.86 | WP_019390042.1 | -
DHAD2: Dihydroxy-acid dehydratase (2,3-dihydroxy-3-methylpentanoate) | (R)-2,3-Dihydroxy-3-methylpentanoate -> (S)-3-Methyl-2-oxopentanoate + H2O | cytosol | 4.2.1.9 | WP_043902965.1 | -
ILETA: Isoleucine transaminase | 2-Oxoglutarate + L-Isoleucine <-> (S)-3-Methyl-2-oxopentanoate + L-Glutamate | cytosol | 2.6.1.42 | WP_038316839.1 | -
LEUTAi: Leucine transaminase (irreversible) | 4-Methyl-2-oxopentanoate + L-Glutamate -> 2-Oxoglutarate + L-Leucine | cytosol | 2.6.1.67 | WP_038316703.1 or WP_038316839.1 | -
ACLS: Acetolactate synthase | H+ + 2 Pyruvate -> (S)-2-Acetolactate + CO2 | cytosol | 2.2.1.6 | ilvN and WP_003789907.1 | -
KARA1: Ketol-acid reductoisomerase (2,3-dihydroxy-3-methylbutanoate) | (R)-2,3-Dihydroxy-3-methylbutanoate + NADP+ <-> (S)-2-Acetolactate + H+ + NADPH | cytosol | 1.1.1.86 | WP_019390042.1 | -
IPMD: 3-isopropylmalate dehydrogenase | 3-Carboxy-2-hydroxy-4-methylpentanoate + NAD+ -> 3-Carboxy-4-methyl-2-oxopentanoate + H+ + NADH | cytosol | 1.1.1.85 | WP_038307910.1 | -
OMCDC: 2-Oxo-4-methyl-3-carboxypentanoate decarboxylation | 3-Carboxy-4-methyl-2-oxopentanoate + H+ -> 4-Methyl-2-oxopentanoate + CO2 | cytosol | 1.1.1.85 | none (spontaneous) | -
IPPMIa: 3-isopropylmalate dehydratase | 3-Carboxy-2-hydroxy-4-methylpentanoate <-> 2-Isopropylmaleate + H2O | cytosol | 4.2.1.33 | WP_038317712.1 or (WP_019389610.1 and WP_038317712.1) | -
THRD_L: L-threonine deaminase | L-Threonine -> 2-Oxobutanoate + Ammonium | cytosol | 4.3.1.19 | WP_038317328.1 | -

Genes: ilvN, WP_003789907.1, WP_043902965.1, WP_038316839.1, WP_038307910.1, WP_038317712.1, WP_019389610.1, DQN52_RS00715, WP_019390042.1, WP_038316703.1, WP_038317328.1, WP_038314472.1